Galactose metabolism - Pseudomonas tremae
KEGG pathway ptre00052
Organism: Pseudomonas tremae (Prokaryotes > Bacteria > other Gammaproteobacteria > Pseudomonas)
The steps and any description are KEGG's general ones. This genome's genes are matched to them by orthology.
Class: Metabolism > Carbohydrate metabolism

Galactonate degradation, De Ley-Doudoroff pathway, galactonate => glycerate-3P (module M00552, complete in this genome)
(1) D-Galactonate => 2-Dehydro-3-deoxy-D-galactonate. D-Galactonate <=> 2-Dehydro-3-deoxy-D-galactonate + H2O (R03033, EC 4.2.1.6). Catalysed by galactonate dehydratase: dgoD (I9H09_15705).
(2) 2-Dehydro-3-deoxy-D-galactonate => 2-Dehydro-3-deoxy-6-phospho-D-galactonate. ATP + 2-Dehydro-3-deoxy-D-galactonate <=> ADP + 2-Dehydro-3-deoxy-6-phospho-D-galactonate (R03387, EC 2.7.1.58). Catalysed by 2-dehydro-3-deoxygalactonokinase: I9H09_15715.
(3) 2-Dehydro-3-deoxy-6-phospho-D-galactonate => D-Glyceraldehyde 3-phosphate. 2-Dehydro-3-deoxy-6-phospho-D-galactonate <=> Pyruvate + D-Glyceraldehyde 3-phosphate (R01064, EC 4.1.2.21). Catalysed by 2-dehydro-3-deoxyphosphogalactonate aldolase: I9H09_15710.
(4) D-Glyceraldehyde 3-phosphate => 3-Phospho-D-glyceroyl phosphate. Reaction R01061 or R01063. No gene is listed for this step.
(5) 3-Phospho-D-glyceroyl phosphate => 3-Phospho-D-glycerate. ATP + 3-Phospho-D-glycerate <=> ADP + 3-Phospho-D-glyceroyl phosphate (R01512, EC 2.7.2.3). Catalysed by phosphoglycerate kinase: I9H09_23410.

Galactose degradation, Leloir pathway, galactose => alpha-D-glucose-1P (module M00632, partly present)
(1) D-Galactose <=> alpha-D-Galactose (R10619, EC 5.1.3.3). Catalysed by aldose 1-epimerase: I9H09_04325, I9H09_13780.
(2) alpha-D-Galactose => alpha-D-Galactose 1-phosphate. Reaction R01092. No gene is listed for this step.
(3) alpha-D-Galactose 1-phosphate + UDP-glucose <=> UDP-alpha-D-galactose + D-Glucose 1-phosphate. Reaction R00955. No gene is listed for this step.
(4) UDP-alpha-D-galactose <=> UDP-glucose. UDP-glucose <=> UDP-alpha-D-galactose (R00291, EC 5.1.3.2). Catalysed by UDP-glucose 4-epimerase: I9H09_03665.

Further reactions
Galactitol => D-Tagatose. Galactitol + NAD+ <=> D-Tagatose + NADH + H+ (R02928, EC 1.1.1.16). Catalysed by galactitol 2-dehydrogenase / sorbitol dehydrogenase: I9H09_23500.
D-Galactose => D-Galactono-1,4-lactone. D-Galactose + NAD+ <=> D-Galactono-1,4-lactone + NADH + H+ (R01094, EC 1.1.1.48). Catalysed by D-galactose 1-dehydrogenase: I9H09_20560.
D-Galactose => D-Galactono-1,4-lactone. D-Galactose + NADP+ <=> D-Galactono-1,4-lactone + NADPH + H+ (R01097, EC 1.1.1.48). Catalysed by D-galactose 1-dehydrogenase: I9H09_20560.
alpha-D-Glucose <=> alpha-D-Glucose 6-phosphate. ATP + alpha-D-Glucose <=> ADP + alpha-D-Glucose 6-phosphate (R01786, EC 2.7.1.2). Catalysed by glucokinase: I9H09_05290.
Sucrose => D-Glucose + D-Fructose. Sucrose + H2O <=> D-Fructose + D-Glucose (R00801, EC 3.2.1.26). Catalysed by beta-fructofuranosidase: I9H09_00270.
Raffinose => Melibiose. Raffinose + H2O <=> Melibiose + D-Fructose (R02410, EC 3.2.1.26). Catalysed by beta-fructofuranosidase: I9H09_00270.
Stachyose => D-Gal alpha 1->6D-Gal alpha 1->6D-Glucose. Stachyose + H2O <=> D-Gal alpha 1->6D-Gal alpha 1->6D-Glucose + D-Fructose (R03635, EC 3.2.1.26). Catalysed by beta-fructofuranosidase: I9H09_00270.
D-Glucose 1-phosphate <=> UDP-glucose. UTP + D-Glucose 1-phosphate <=> Diphosphate + UDP-glucose (R00289, EC 2.7.7.9). Catalysed by UTP--glucose-1-phosphate uridylyltransferase: galU (I9H09_11740).
D-Glucose 1-phosphate <=> alpha-D-Glucose 6-phosphate (R00959, EC 5.4.2.2). Catalysed by phosphoglucomutase: I9H09_11990; phosphomannomutase / phosphoglucomutase: I9H09_00145.

Compounds on the reference map, across all species
UDP-glucose; D-Glucose; UDP-alpha-D-galactose; D-Fructose 6-phosphate; Sucrose; D-Fructose; D-Glucose 1-phosphate; Glycerone phosphate; Glycerol; D-Glyceraldehyde 3-phosphate; D-Galactose; myo-Inositol; D-Mannose; Lactose; alpha-D-Glucose; alpha-D-Galactose 1-phosphate; Raffinose; D-Glyceraldehyde; alpha-D-Glucose 6-phosphate; D-Sorbitol; D-Tagatose; D-Galactonate; alpha-D-Galactose; D-Tagatose 6-phosphate; D-Galactose 6-phosphate; N-Acetyl-D-galactosamine; 2-Dehydro-3-deoxy-D-galactonate; alpha-D-Galactosyl-(1->3)-1D-myo-inositol; 2-Dehydro-3-deoxy-6-phospho-D-galactonate; Stachyose; Galactitol; D-Galactosamine; D-Galactono-1,5-lactone; D-Galactono-1,4-lactone; UDP-alpha-D-galactofuranose; D-Tagatose 1,6-bisphosphate; Lactose 6'-phosphate; Melibiitol; Epimelibiose; 3-beta-D-Galactosyl-sn-glycerol; Melibiose; D-Gal alpha 1->6D-Gal alpha 1->6D-Glucose; Galactan; Galactitol 1-phosphate; N-Acetyl-D-galactosamine 6-phosphate; D-Galactosamine 6-phosphate

Modules complete in this genome
Galactonate degradation, De Ley-Doudoroff pathway, galactonate => glycerate-3P (M00552)

Related pathways
Glycolysis / Gluconeogenesis; Pentose phosphate pathway; Pentose and glucuronate interconversions; Fructose and mannose metabolism; Amino sugar and nucleotide sugar metabolism
